Pathway: One carbon pool by folate - Melaminivora jejuensis
KEGG pathway mje00670
Organism: Melaminivora jejuensis (Prokaryotes > Bacteria > Betaproteobacteria > Melaminivora)
The steps and any description are KEGG's general ones. This genome's genes are matched to them by orthology.
Class: Metabolism > Metabolism of cofactors and vitamins

## C1-unit interconversion, prokaryotes (module M00140, partly present)
1) Tetrahydrofolate <=> 5,10-Methylenetetrahydrofolate. 5,10-Methylenetetrahydrofolate + Glycine + H2O <=> Tetrahydrofolate + L-Serine (R00945, EC 2.1.2.1). Catalysed by glycine hydroxymethyltransferase: LVC68_06555.
2) 5,10-Methylenetetrahydrofolate <=> 5,10-Methenyltetrahydrofolate. 5,10-Methylenetetrahydrofolate + NADP+ <=> 5,10-Methenyltetrahydrofolate + NADPH (R01220, EC 1.5.1.5). Catalysed by methylenetetrahydrofolate dehydrogenase (NADP+) / methenyltetrahydrofolate cyclohydrolase: folD (LVC68_07845).
3) 5,10-Methenyltetrahydrofolate <=> 10-Formyltetrahydrofolate. 5,10-Methenyltetrahydrofolate + H2O <=> 10-Formyltetrahydrofolate + H+ (R01655, EC 3.5.4.9). Catalysed by methylenetetrahydrofolate dehydrogenase (NADP+) / methenyltetrahydrofolate cyclohydrolase: folD.
4) 10-Formyltetrahydrofolate <=> Tetrahydrofolate. Reaction R00943. No gene is listed for this step.

## Further reactions
- 5-Methyltetrahydrofolate <=> Tetrahydrofolate. 5-Methyltetrahydrofolate + L-Homocysteine <=> Tetrahydrofolate + L-Methionine (R00946, EC 2.1.1.13). Catalysed by 5-methyltetrahydrofolate--homocysteine methyltransferase: metH (LVC68_00635), LVC68_00315.
- Tetrahydrofolate <=> 5,10-Methylenetetrahydrofolate. [Protein]-S8-aminomethyldihydrolipoyllysine + Tetrahydrofolate <=> Dihydrolipoylprotein + 5,10-Methylenetetrahydrofolate + Ammonia (R04125, EC 2.1.2.10). Catalysed by glycine cleavage system T protein (aminomethyltransferase): gcvT (LVC68_06695).
- 5,10-Methylenetetrahydrofolate <=> Dihydrofolate. dUMP + 5,10-Methylenetetrahydrofolate <=> Dihydrofolate + dTMP (R02101, EC 2.1.1.45). Catalysed by thymidylate synthase: LVC68_10660.
- Dihydrofolate <=> Tetrahydrofolate. Tetrahydrofolate + NAD+ <=> Dihydrofolate + NADH + H+ (R00936, EC 1.5.1.3). Catalysed by dihydrofolate reductase: LVC68_10665.
- Dihydrofolate <=> Tetrahydrofolate. Tetrahydrofolate + NADP+ <=> Dihydrofolate + NADPH + H+ (R00939, EC 1.5.1.3). Catalysed by dihydrofolate reductase: LVC68_10665.
- 5,10-Methylenetetrahydrofolate => 5-Methyltetrahydrofolate. 5-Methyltetrahydrofolate + NAD+ <=> 5,10-Methylenetetrahydrofolate + NADH + H+ (R07168, EC 1.5.1.54). Catalysed by methylenetetrahydrofolate reductase (NADH): metF (LVC68_14050).
- 5,10-Methenyltetrahydrofolate => Folinic acid. Folinic acid <=> 5,10-Methenyltetrahydrofolate + H2O (R02300, EC 2.1.2.10). Catalysed by glycine cleavage system T protein (aminomethyltransferase): gcvT.
- Folinic acid => 5,10-Methenyltetrahydrofolate. ATP + Folinic acid + H+ <=> ADP + Orthophosphate + 5,10-Methenyltetrahydrofolate (R02301, EC 6.3.3.2). Catalysed by 5-formyltetrahydrofolate cyclo-ligase: LVC68_02560.
- 5,10-Methenyltetrahydrofolate => Tetrahydrofolate. 5'-Phosphoribosylglycinamide + 5,10-Methenyltetrahydrofolate + H2O <=> 5'-Phosphoribosyl-N-formylglycinamide + Tetrahydrofolate (R04326, EC 2.1.2.2). Catalysed by phosphoribosylglycinamide formyltransferase 1: purN (LVC68_05380).
- 10-Formyltetrahydrofolate => Tetrahydrofolate. 10-Formyltetrahydrofolate + H2O <=> Formate + Tetrahydrofolate (R00944, EC 3.5.1.10). Catalysed by formyltetrahydrofolate deformylase: purU (LVC68_02030).
- 10-Formyltetrahydrofolate => Tetrahydrofolate. L-Methionyl-tRNA + 10-Formyltetrahydrofolate <=> Tetrahydrofolate + N-Formylmethionyl-tRNA (R03940, EC 2.1.2.9). Catalysed by methionyl-tRNA formyltransferase: fmt (LVC68_00290).
- 10-Formyltetrahydrofolate <=> Tetrahydrofolate. 10-Formyltetrahydrofolate + 5'-Phosphoribosylglycinamide <=> Tetrahydrofolate + 5'-Phosphoribosyl-N-formylglycinamide (R04325, EC 2.1.2.2). Catalysed by phosphoribosylglycinamide formyltransferase 1: purN.
- 10-Formyltetrahydrofolate <=> Tetrahydrofolate. 10-Formyltetrahydrofolate + 1-(5'-Phosphoribosyl)-5-amino-4-imidazolecarboxamide <=> Tetrahydrofolate + 1-(5'-Phosphoribosyl)-5-formamido-4-imidazolecarboxamide (R04560, EC 2.1.2.3). Catalysed by phosphoribosylaminoimidazolecarboxamide formyltransferase / IMP cyclohydrolase: purH (LVC68_03320).
- Folate => Tetrahydrofolate. Tetrahydrofolate + 2 NAD+ <=> Folate + 2 NADH + 2 H+ (R00937, EC 1.5.1.3). Catalysed by dihydrofolate reductase: LVC68_10665.
- Folate => Tetrahydrofolate. Tetrahydrofolate + 2 NADP+ <=> Folate + 2 NADPH + 2 H+ (R00940, EC 1.5.1.3). Catalysed by dihydrofolate reductase: LVC68_10665.
- Folate <=> Dihydrofolate. Dihydrofolate + NAD+ <=> Folate + NADH + H+ (R02235, EC 1.5.1.3). Catalysed by dihydrofolate reductase: LVC68_10665.
- Folate <=> Dihydrofolate. Dihydrofolate + NADP+ <=> Folate + NADPH + H+ (R02236, EC 1.5.1.3). Catalysed by dihydrofolate reductase: LVC68_10665.

## Modules complete in this genome
- Tetrahydrofolate biosynthesis, GTP => THF (M00126)
- Glycine cleavage system (M00621)
